Mismatch repair - Paucibacter sediminis
KEGG pathway pais03430
Organism: Paucibacter sediminis (Prokaryotes > Bacteria > Betaproteobacteria > Roseateles)
Derived from the reference map by orthology, which does not show that the pathway is active here.
Only part of this genome's gene assignments is listed here.
Class: Genetic Information Processing > Replication and repair

## Genes
- sbcB (PFX98_18295): exodeoxyribonuclease I [K01141; EC 3.1.11.1]
- ligA (PFX98_18935): DNA ligase (NAD+) [K01972; EC 6.5.1.2]
- dnaE (PFX98_17710): DNA polymerase III subunit alpha [K02337; EC 2.7.7.7]
- dnaN (PFX98_06850): DNA polymerase III subunit beta [K02338; EC 2.7.7.7]
- holA (PFX98_05060): DNA polymerase III subunit delta [K02340; EC 2.7.7.7]
- holB (PFX98_19725): DNA polymerase III subunit delta' [K02341; EC 2.7.7.7]
- PFX98_07230: 3'-5' exonuclease [K02342; EC 2.7.7.7]
- dnaX (PFX98_23250): DNA polymerase III subunit gamma/tau [K02343; EC 2.7.7.7]
- ssb (PFX98_05675): single-strand DNA-binding protein [K03111]
- mutS (PFX98_20570): DNA mismatch repair protein MutS [K03555]
- mutL (PFX98_19595): DNA mismatch repair protein MutL [K03572]
- xseA (PFX98_22730): exodeoxyribonuclease VII large subunit [K03601; EC 3.1.11.6]
- PFX98_14975: 3'-5' exonuclease [K03657; EC 5.6.2.4]
- recJ (PFX98_14855): single-stranded-DNA-specific exonuclease [K07462; EC 3.1.-.-]
